Lipopolysaccharide biosynthesis in Aureimonas phyllosphaerae

Class: Bacterial outer membrane biogenesis. Proteins placed by automatic annotation (unreviewed entries).

Member: 3-deoxy-8-phosphooctulonate synthase (EC 2.5.1.55). Genes: kdsA (GGR05_000960, A0A7W6BMR6)
  D-arabinose 5-phosphate + phosphoenolpyruvate + H2O = 3-deoxy-alpha-D-manno-2-octulosonate-8-phosphate + phosphate [RHEA:14053]
